# Sphingolipid metabolism - Acinetobacter ursingii
KEGG pathway aug00600
Organism: Acinetobacter ursingii (Prokaryotes > Bacteria > other Gammaproteobacteria > Acinetobacter)
The steps and any description are KEGG's general ones. This genome's genes are matched to them by orthology.
Only part of this genome's gene assignments is listed here.
Class: Metabolism > Lipid metabolism

[Reactions]
Sulfatide => Galactosylceramide. Sulfatide + H2O <=> Galactosylceramide + Sulfate (R04856, EC 3.1.6.1). Catalysed by arylsulfatase: URS_2109.
